EMBL GEMs Acinetobacter bouvetii DSM 14964 CIP 107468: Threonine and Lysine Metabolism
Organism: Acinetobacter bouvetii DSM 14964 CIP 107468
12 reactions and 15 genes.
The model file names no subsystems; reactions are grouped by the subsystem or pathway that their identifiers have in BiGG, VMH, KEGG or MetaCyc, so a group may be only a fragment of its pathway.

- L-Aspartate 4-semialdehyde + NADP+ + Phosphate <=> 4-Phospho-L-aspartate + H+ + NADPH in the cytosol. Aspartate-semialdehyde dehydrogenase (EC 1.2.1.11), encoded by WP_005007244.1.
- L-Aspartate + ATP <=> 4-Phospho-L-aspartate + ADP in the cytosol. Aspartate kinase (EC 2.7.2.4), encoded by WP_005010959.1.
- L-Allo-threonine + NADP+ <=> L-2-Amino-3-oxobutanoate + H+ + NADPH in the cytosol. L-allo-threonine dehydrogenase (EC 1.1.1.381), encoded by WP_005009665.1.
- L-Aspartate 4-semialdehyde + Pyruvate => 2,3-Dihydrodipicolinate + H+ + 2 H2O in the cytosol. Dihydrodipicolinate synthase, encoded by WP_005006616.1 or WP_005009947.1.
- 2,3-Dihydrodipicolinate + H+ + NADPH => NADP+ + 2,3,4,5-Tetrahydrodipicolinate in the cytosol. Dihydrodipicolinate reductase (NADPH) (EC 1.3.1.26), encoded by WP_005012302.1.
- H2O + Succinyl-CoA + 2,3,4,5-Tetrahydrodipicolinate => CoA + N-Succinyl-2-L-amino-6-oxoheptanedioate in the cytosol. Tetrahydrodipicolinate succinylase (EC 2.3.1.117), encoded by WP_005008724.1 or WP_005012687.1.
- 2-Oxoglutarate + N-Succinyl-LL-2,6-diaminoheptanedioate <=> L-Glutamate + N-Succinyl-2-L-amino-6-oxoheptanedioate in the cytosol. Succinyldiaminopimelate transaminase (EC 2.6.1.17), encoded by WP_005008918.1 or WP_005010891.1.
- ATP + L-Homoserine => ADP + H+ + O-Phospho-L-homoserine in the cytosol. Homoserine kinase (EC 2.7.1.39), encoded by WP_005006878.1.
- H2O + O-Phospho-L-homoserine => Phosphate + L-Threonine in the cytosol. Threonine synthase (EC 4.2.3.1), encoded by WP_005013380.1.
- H2O + N-Succinyl-LL-2,6-diaminoheptanedioate => LL-2,6-Diaminoheptanedioate + Succinate in the cytosol. Succinyl-diaminopimelate desuccinylase (EC 3.5.1.18), encoded by WP_005008066.1.
- LL-2,6-Diaminoheptanedioate <=> Meso-2,6-Diaminoheptanedioate in the cytosol. Diaminopimelate epimerase (EC 5.1.1.7), encoded by WP_005008569.1.
- Meso-2,6-Diaminoheptanedioate + H+ => CO2 + L-Lysine in the cytosol. Diaminopimelate decarboxylase (EC 4.1.1.20), encoded by WP_005008566.1.

Genes: WP_005007244.1, WP_005010959.1, WP_005009665.1, WP_005008566.1, WP_005008569.1, WP_005012302.1, WP_005006616.1, WP_005009947.1, WP_005006878.1, WP_005008066.1, WP_005008918.1, WP_005010891.1, WP_005008724.1, WP_005012687.1, WP_005013380.1